# Protein modification > glycosylation > N-linked glycosylation > complex N-glycan maturation > beta-1,3-galactosyltransferase

Organism: Hordeum vulgare
Source: MapMan bin assignment (PLAZA 5.0)

Genes assigned to this bin (2):
- Horvu_MOREX_6H01G353600
- Horvu_MOREX_7H01G216200

Identifier: 18.1.1.6.9
Parent bin: Protein modification > glycosylation > N-linked glycosylation > complex N-glycan maturation
